# Protein export - Commensalibacter melissae ESL0284
KEGG pathway comm03060
Organism: Commensalibacter melissae ESL0284 (Prokaryotes > Bacteria > Alphaproteobacteria > Commensalibacter)
Genes are placed on KEGG's reference pathway by orthology. The organism may not use every step.
Class: Genetic Information Processing > Folding, sorting and degradation

The protein export is the active transport of proteins from the cytoplasm to the exterior of the cell, or to the periplasmic compartment in Gram-negative bacteria. The sec dependent pathway is the general protein export system that transports newly synthesized proteins into or across the cell membrane. The translocation channel is formed from a conserved trimeric membrane protein complex, called the Sec61/SecY complex. The twin-arginine translocation (Tat) pathway is another protein transport system that transports folded proteins in bacteria, archaea, and chloroplasts. Many Tat systems comprise three functionally different membrane proteins, TatA, TatB, and TatC, but TatA and TatE seem to have overlapping functions, with TatA having by far the more important role.

## Genes
  secY (GN303_06710): preprotein translocase subunit SecY [K03076]
  secE (GN303_07750): preprotein translocase subunit SecE [K03073]
  secG (GN303_04680): preprotein translocase subunit SecG [K03075]
  secF (GN303_05160): protein translocase subunit SecF [K03074]
  secD (GN303_05155): protein translocase subunit SecD [K12257]
  yajC (GN303_01505): preprotein translocase subunit YajC [K03210]
  yidC (GN303_05310): membrane protein insertase YidC [K03217]
  secA (GN303_03185): preprotein translocase subunit SecA [K03070; EC 7.4.2.8]
  secB (GN303_05665): protein-export chaperone SecB [K03071]
  GN303_07965: hypothetical protein [K03071]
  GN303_03785: signal recognition particle protein [K03106; EC 3.6.5.4]
  ffs (GN303_02885): signal recognition particle sRNA small type [K01983]
  ftsY (GN303_07355): signal recognition particle-docking protein FtsY [K03110]
  GN303_06080: twin-arginine translocase TatA/TatE family subunit [K03116]
  tatB (GN303_01485): twin-arginine translocase subunit TatB [K03117]
  tatC (GN303_01490): twin-arginine translocase subunit TatC [K03118]
  lepB (GN303_05410): signal peptidase I [K03100; EC 3.4.21.89]
  lspA (GN303_06065): signal peptidase II [K03101; EC 3.4.23.36]
